Organism: Algibacter luteus. Proteins placed by automatic annotation (unreviewed entries).

Member: 3-deoxy-8-phosphooctulonate synthase (EC 2.5.1.55). Genes: SAMN05216261_2988 (A0A1M6H1Z2)
  D-arabinose 5-phosphate + phosphoenolpyruvate + H2O = 3-deoxy-alpha-D-manno-2-octulosonate-8-phosphate + phosphate [RHEA:14053]

Pathway: lipopolysaccharide biosynthesis (bacterial outer membrane biogenesis) in Algibacter luteus.
